L-tryptophan biosynthesis in Fusarium mangiferae

Class: Amino-acid biosynthesis. Proteins placed by automatic annotation (unreviewed entries).

Sub-pathway: L-tryptophan from chorismate
Step 4 of 5: indole-3-glycerol-phosphate synthase (EC 4.1.1.48); phosphoribosylanthranilate isomerase (EC 5.3.1.24); anthranilate synthase (EC 4.1.3.27). Genes: FMAN_10292 (A0A1L7U0T3)
  1-(2-carboxyphenylamino)-1-deoxy-D-ribulose 5-phosphate + H(+) = (1S,2R)-1-C-(indol-3-yl)glycerol 3-phosphate + CO2 + H2O [RHEA:23476]
  N-(5-phospho-beta-D-ribosyl)anthranilate = 1-(2-carboxyphenylamino)-1-deoxy-D-ribulose 5-phosphate [RHEA:21540]
  chorismate + L-glutamine = anthranilate + pyruvate + L-glutamate + H(+) [RHEA:21732]
Step 5 of 5: tryptophan synthase (EC 4.2.1.20). Genes: FMAN_11683 (A0A1L7TG54), FMAN_10500 (A0A1L7UDP5)
  (1S,2R)-1-C-(indol-3-yl)glycerol 3-phosphate + L-serine = D-glyceraldehyde 3-phosphate + L-tryptophan + H2O [RHEA:10532]
